Organism: Mus musculus (translated from human by orthology)

Regulation collected from pathway and interaction resources:
1. Signalling regulators without a cited paper, each activates [this gene product]: Herpud1, Herpud2 [Wang]
2. Jun (Transcription factor Jun) induces transcription of [this gene product] [ExTRI, NTNU.Curated; PMID 10775801, 19236911, 22329800]
3. Ar (Androgen receptor) induces transcription of [this gene product] [ExTRI, HTRIdb; PMID 9324042, 20610535]
4. Cebpg (CCAAT/enhancer-binding protein gamma) induces transcription of [this gene product] [ExTRI, NTNU.Curated; PMID 11145742, 19236911]
5. Ets1 (Protein C-ets-1) induces transcription of [this gene product] [ExTRI, NTNU.Curated; PMID 19236911]
6. Nfe2l2 (Nuclear factor erythroid 2-related factor 2) induces transcription of [this gene product] [ExTRI, NTNU.Curated; PMID 21277289]
7. Nr5a1 (Steroidogenic factor 1) induces transcription of [this gene product] [ExTRI, NTNU.Curated; PMID 11145742]
8. Sp1 induces transcription of [this gene product] [ExTRI, NTNU.Curated; PMID 11145742]
9. Tp53 (Cellular tumor antigen p53) induces transcription of [this gene product] [ExTRI, NTNU.Curated; PMID 19236911]

Target: Akr1b10
Identifier: G5E895